Organism: Petunia axillaris
Source: MapMan bin assignment (PLAZA 5.0)

Genes assigned to this bin (1):
- Peaxi162Scf00540g00022

MapMan bin: Carbohydrate metabolism > sucrose metabolism > regulation of sucrose/starch partitioning > bifunctional 6-phosphofructo-2-kinase and fructose-2,6-bisphosphatase
Identifier: 3.1.5.1
Parent bin: Carbohydrate metabolism > sucrose metabolism > regulation of sucrose/starch partitioning
